Galactose metabolism in Microbacterium oleivorans

Class: Carbohydrate metabolism. Proteins placed by automatic annotation (unreviewed entries).

Member: UDP-glucose--hexose-1-phosphate uridylyltransferase (EC 2.7.7.12). Genes: BW34_01276 (A0A031FVS5)
  alpha-D-galactose 1-phosphate + UDP-alpha-D-glucose = alpha-D-glucose 1-phosphate + UDP-alpha-D-galactose [RHEA:13989]
Member: UDP-glucose 4-epimerase (EC 5.1.3.2). Genes: galE1 (BW34_01274, A0A031FTY1)
  UDP-alpha-D-glucose = UDP-alpha-D-galactose [RHEA:22168]
